Tryptophan metabolism in Gracilibacillus massiliensis DSM 29726
Subsystem of AGORA2 Gracilibacillus massiliensis DSM 29726, a genome-scale metabolic model of Gracilibacillus massiliensis DSM 29726, version 2.01. It holds 8 reactions and 8 genes.
Reactions are grouped by the subsystem they have in other AGORA2 strains.

1. anthranilate synthase, EC 4.1.3.27
   chorismate + L-glutamine → anthranilate + L-glutamate + proton + Pyruvate  (cytoplasm)
   Genes: BN3107_RS17040 and BN3107_RS17045

2. anthranilate phosphoribosyltransferase, EC 2.4.2.18
   anthranilate + 5-Phospho-alpha-D-ribose 1-diphosphate → Diphosphate + N-(5-Phospho-D-ribosyl)anthranilate  (cytoplasm)
   Genes: BN3107_RS17035

3. phosphoribosylanthranilate isomerase, EC 5.3.1.24
   N-(5-Phospho-D-ribosyl)anthranilate ⇌ 1-(2-Carboxyphenylamino)-1-deoxy-D-ribulose 5-phosphate  (cytoplasm)
   Genes: BN3107_RS17025

4. indole-3-glycerol-phosphate synthase, EC 4.1.1.48
   1-(2-Carboxyphenylamino)-1-deoxy-D-ribulose 5-phosphate + proton → C-(3-Indolyl)-glycerol 3-phosphate + Carbon dioxide + Water  (cytoplasm)
   Genes: BN3107_RS17030

5. tryptophan synthase (indoleglycerol phosphate), EC 4.2.1.20
   C-(3-Indolyl)-glycerol 3-phosphate + L-serine → Glyceraldehyde 3-phosphate + Water + L-tryptophan  (cytoplasm)
   Genes: BN3107_RS17015 and (BN3107_RS12830 or BN3107_RS17020)

6. (1S,2R)-1-C-(indol-3-yl)glycerol 3-phosphate, EC 4.2.1.20
   C-(3-Indolyl)-glycerol 3-phosphate ⇌ Glyceraldehyde 3-phosphate + Indole  (cytoplasm)
   Genes: (BN3107_RS12830 or BN3107_RS17020) and BN3107_RS17015

7. tryptophan synthase (indole), EC 4.2.1.122, 4.2.1.20
   Indole + L-serine → Water + L-tryptophan  (cytoplasm)
   Genes: (BN3107_RS17020 or BN3107_RS12830) and BN3107_RS17015

8. anthranilate synthase 2, EC 4.1.3.27
   chorismate + Ammonium → anthranilate + Water + proton + Pyruvate  (cytoplasm)
   Genes: BN3107_RS17040 and BN3107_RS17045

Genes: BN3107_RS17035, BN3107_RS17040, BN3107_RS17045, BN3107_RS17030, BN3107_RS17025, BN3107_RS17015, BN3107_RS12830, BN3107_RS17020